# Multi-process regulation > Rop-GTPase regulatory system > RopGEF guanine nucleotide exchange factor activities > exchange factor (DHR2)

Organism: Ananas comosus
Source: MapMan bin assignment (PLAZA 5.0)

Genes assigned to this bin (1):
- Aco023287

Identifier: 27.4.3.2
Parent bin: Multi-process regulation > Rop-GTPase regulatory system > RopGEF guanine nucleotide exchange factor activities
